Pathway: Peptidoglycan biosynthesis - Dictyoglomus thermophilum
KEGG pathway dth00550
Organism: Dictyoglomus thermophilum (Prokaryotes > Bacteria > Dictyoglomota > Dictyoglomus)
Derived from the reference map by orthology, which does not show that the pathway is active here.
Class: Metabolism > Glycan biosynthesis and metabolism

[Reactions]
* UDP-N-acetyl-alpha-D-glucosamine => UDP-N-acetyl-3-(1-carboxyvinyl)-D-glucosamine. Phosphoenolpyruvate + UDP-N-acetyl-alpha-D-glucosamine <=> UDP-N-acetyl-3-(1-carboxyvinyl)-D-glucosamine + Orthophosphate (R00660, EC 2.5.1.7). Catalysed by UDP-N-acetylglucosamine 1-carboxyvinyltransferase: murA (DICTH_0654).
* UDP-N-acetyl-3-(1-carboxyvinyl)-D-glucosamine => UDP-N-acetylmuramate. UDP-N-acetylmuramate + NAD+ <=> UDP-N-acetyl-3-(1-carboxyvinyl)-D-glucosamine + NADH + H+ (R03191, EC 1.3.1.98). Catalysed by UDP-N-acetylmuramate dehydrogenase: murB (DICTH_1130).
* UDP-N-acetylmuramate => UDP-N-acetylmuramoyl-L-alanine. ATP + UDP-N-acetylmuramate + L-Alanine <=> ADP + Orthophosphate + UDP-N-acetylmuramoyl-L-alanine (R03193, EC 6.3.2.8). Catalysed by UDP-N-acetylmuramate--alanine ligase: murC (DICTH_1131).
* UDP-N-acetylmuramoyl-L-alanine => UDP-N-acetylmuramoyl-L-alanyl-D-glutamate. ATP + UDP-N-acetylmuramoyl-L-alanine + D-Glutamate <=> ADP + Orthophosphate + UDP-N-acetylmuramoyl-L-alanyl-D-glutamate (R02783, EC 6.3.2.9). Catalysed by UDP-N-acetylmuramoylalanine--D-glutamate ligase: murD (DICTH_1134).
* UDP-N-acetylmuramoyl-L-alanyl-gamma-D-glutamyl-L-lysine + D-Alanyl-D-alanine => UDPMurNAc(oyl-L-Ala-D-gamma-Glu-L-Lys-D-Ala-D-Ala). ATP + UDP-N-acetylmuramoyl-L-alanyl-gamma-D-glutamyl-L-lysine + D-Alanyl-D-alanine <=> ADP + Orthophosphate + UDPMurNAc(oyl-L-Ala-D-gamma-Glu-L-Lys-D-Ala-D-Ala) (R04573, EC 6.3.2.10). Catalysed by UDP-N-acetylmuramoyl-tripeptide--D-alanyl-D-alanine ligase: DICTH_1136.
* UDPMurNAc(oyl-L-Ala-D-gamma-Glu-L-Lys-D-Ala-D-Ala) + di-trans,poly-cis-Undecaprenyl phosphate => MurAc(oyl-L-Ala-D-gamma-Glu-L-Lys-D-Ala-D-Ala)-diphospho-undecaprenol. UDPMurNAc(oyl-L-Ala-D-gamma-Glu-L-Lys-D-Ala-D-Ala) + di-trans,poly-cis-Undecaprenyl phosphate <=> UMP + MurAc(oyl-L-Ala-D-gamma-Glu-L-Lys-D-Ala-D-Ala)-diphospho-undecaprenol (R05629, EC 2.7.8.13). Catalysed by phospho-N-acetylmuramoyl-pentapeptide-transferase: mraY (DICTH_1135).
* MurAc(oyl-L-Ala-D-gamma-Glu-L-Lys-D-Ala-D-Ala)-diphospho-undecaprenol => Undecaprenyl-diphospho-N-acetylmuramoyl-(N-acetylglucosamine)-L-alanyl-gamma-D-glutamyl-L-lysyl-D-alanyl-D-alanine. MurAc(oyl-L-Ala-D-gamma-Glu-L-Lys-D-Ala-D-Ala)-diphospho-undecaprenol + UDP-N-acetyl-alpha-D-glucosamine <=> Undecaprenyl-diphospho-N-acetylmuramoyl-(N-acetylglucosamine)-L-alanyl-gamma-D-glutamyl-L-lysyl-D-alanyl-D-alanine + UDP (R05662, EC 2.4.1.227). Catalysed by UDP-N-acetylglucosamine--N-acetylmuramyl-(pentapeptide) pyrophosphoryl-undecaprenol N-acetylglucosamine transferase: DICTH_1132.
* Undecaprenyl-diphospho-N-acetylmuramoyl-(N-acetylglucosamine)-L-alanyl-gamma-D-glutamyl-L-lysyl-D-alanyl-D-alanine => Undecaprenyl-diphospho-N-acetylmuramoyl-(N-acetylglucosamine)-L-alanyl-D-isoglutaminyl-L-lysyl-D-alanyl-D-alanine. ATP + Undecaprenyl-diphospho-N-acetylmuramoyl-(N-acetylglucosamine)-L-alanyl-gamma-D-glutamyl-L-lysyl-D-alanyl-D-alanine + Ammonia <=> ADP + Orthophosphate + Undecaprenyl-diphospho-N-acetylmuramoyl-(N-acetylglucosamine)-L-alanyl-D-isoglutaminyl-L-lysyl-D-alanyl-D-alanine (R05030, EC 6.3.5.13). Catalysed by lipid II isoglutaminyl synthase (glutamine-hydrolysing): DICTH_1717; lipid II isoglutaminyl synthase (glutamine-hydrolysing): DICTH_1718.
* UDP-N-acetylmuramoyl-L-alanyl-D-glutamate => UDP-N-acetylmuramoyl-L-alanyl-gamma-D-glutamyl-meso-2,6-diaminopimelate. ATP + UDP-N-acetylmuramoyl-L-alanyl-D-glutamate + meso-2,6-Diaminoheptanedioate <=> ADP + Orthophosphate + UDP-N-acetylmuramoyl-L-alanyl-gamma-D-glutamyl-meso-2,6-diaminopimelate (R02788, EC 6.3.2.13). Catalysed by UDP-N-acetylmuramoyl-L-alanyl-D-glutamate--2,6-diaminopimelate ligase: DICTH_1137.
* UDP-N-acetylmuramoyl-L-alanyl-gamma-D-glutamyl-meso-2,6-diaminopimelate + D-Alanyl-D-alanine => UDP-N-acetylmuramoyl-L-alanyl-D-glutamyl-6-carboxy-L-lysyl-D-alanyl-D-alanine. ATP + UDP-N-acetylmuramoyl-L-alanyl-gamma-D-glutamyl-meso-2,6-diaminopimelate + D-Alanyl-D-alanine <=> ADP + Orthophosphate + UDP-N-acetylmuramoyl-L-alanyl-D-glutamyl-6-carboxy-L-lysyl-D-alanyl-D-alanine (R04617, EC 6.3.2.10). Catalysed by UDP-N-acetylmuramoyl-tripeptide--D-alanyl-D-alanine ligase: DICTH_1136.
* UDP-N-acetylmuramoyl-L-alanyl-D-glutamyl-6-carboxy-L-lysyl-D-alanyl-D-alanine + di-trans,poly-cis-Undecaprenyl phosphate => Undecaprenyl-diphospho-N-acetylmuramoyl-L-alanyl-D-glutamyl-meso-2,6-diaminopimeloyl-D-alanyl-D-alanine. UDP-N-acetylmuramoyl-L-alanyl-D-glutamyl-6-carboxy-L-lysyl-D-alanyl-D-alanine + di-trans,poly-cis-Undecaprenyl phosphate <=> UMP + Undecaprenyl-diphospho-N-acetylmuramoyl-L-alanyl-D-glutamyl-meso-2,6-diaminopimeloyl-D-alanyl-D-alanine (R05630, EC 2.7.8.13). Catalysed by phospho-N-acetylmuramoyl-pentapeptide-transferase: mraY.
* Undecaprenyl-diphospho-N-acetylmuramoyl-L-alanyl-D-glutamyl-meso-2,6-diaminopimeloyl-D-alanyl-D-alanine => Undecaprenyl-diphospho-N-acetylmuramoyl-(N-acetylglucosamine)-L-alanyl-D-glutamyl-meso-2,6-diaminopimeloyl-D-alanyl-D-alanine. Undecaprenyl-diphospho-N-acetylmuramoyl-L-alanyl-D-glutamyl-meso-2,6-diaminopimeloyl-D-alanyl-D-alanine + UDP-N-acetyl-alpha-D-glucosamine <=> Undecaprenyl-diphospho-N-acetylmuramoyl-(N-acetylglucosamine)-L-alanyl-D-glutamyl-meso-2,6-diaminopimeloyl-D-alanyl-D-alanine + UDP (R05032, EC 2.4.1.227). Catalysed by UDP-N-acetylglucosamine--N-acetylmuramyl-(pentapeptide) pyrophosphoryl-undecaprenol N-acetylglucosamine transferase: DICTH_1132.
* UDP-N-acetyl-3-(1-carboxyvinyl)-D-glucosamine => UDP-N-acetylmuramate. UDP-N-acetylmuramate + NADP+ <=> UDP-N-acetyl-3-(1-carboxyvinyl)-D-glucosamine + NADPH + H+ (R03192, EC 1.3.1.98). Catalysed by UDP-N-acetylmuramate dehydrogenase: murB.
* D-Alanine <=> D-Alanyl-D-alanine. ATP + 2 D-Alanine <=> ADP + Orthophosphate + D-Alanyl-D-alanine (R01150, EC 6.3.2.4). Catalysed by D-alanine-D-alanine ligase: DICTH_0803.
* di-trans,poly-cis-Undecaprenol => di-trans,poly-cis-Undecaprenyl phosphate. ATP + di-trans,poly-cis-Undecaprenol <=> ADP + di-trans,poly-cis-Undecaprenyl phosphate (R05626, EC 2.7.1.66). Catalysed by undecaprenol kinase: DICTH_1211, DICTH_1212.
* trans,trans-Farnesyl diphosphate => di-trans,poly-cis-Undecaprenyl diphosphate. trans,trans-Farnesyl diphosphate + 8 Isopentenyl diphosphate <=> di-trans,poly-cis-Undecaprenyl diphosphate + 8 Diphosphate (R06447, EC 2.5.1.31). Catalysed by undecaprenyl diphosphate synthase: uppS (DICTH_1073).
* di-trans,poly-cis-Undecaprenyl diphosphate => di-trans,poly-cis-Undecaprenyl phosphate. di-trans,poly-cis-Undecaprenyl diphosphate + H2O <=> di-trans,poly-cis-Undecaprenyl phosphate + Orthophosphate (R05627, EC 3.6.1.27). Catalysed by undecaprenyl-diphosphatase: DICTH_1843.

[Other genes on the map]
* DICTH_1133: cell division protein FtsW, putative [K03588; EC 2.4.99.28]
* mrdB (DICTH_1119): rod shape-determining protein RodA [K05837; EC 2.4.99.28]
* DICTH_0337: penicillin-binding protein 2 [K05515; EC 3.4.16.4]
* DICTH_0338: penicillin-binding protein [K05515; EC 3.4.16.4]
* DICTH_1295: penicillin-binding protein 2 [K05515; EC 3.4.16.4]
* DICTH_1138: penicillin-binding protein 2B, putative [K03587; EC 3.4.16.4]
